MapMan bin: Coenzyme metabolism > chlorophyll metabolism > chlorophyll catabolism > PAO-phyllobilin pathway > pheophytin pheophorbide hydrolase (PPH)
Species: Lactuca sativa
Database: MapMan bin assignment (PLAZA 5.0)
Identifier: 7.13.2.5.2
Parent bin: Coenzyme metabolism > chlorophyll metabolism > chlorophyll catabolism > PAO-phyllobilin pathway

Genes assigned to this bin (1):
- Lsat_1_v5_gn_1_100221
